Carbohydrate-active enzymes of one genome, by CAZy family (locus or protein name [GenBank protein]).
Glycoside Hydrolases (GH) in 6 proteins; GlycosylTransferases (GT) in 27 proteins; Carbohydrate Esterases (CE) in 3 proteins; Carbohydrate-Binding Modules (CBM) in 3 proteins

GH32 (1): FNSP11_13120 (SacA) [BEP10468.1]
GH73 (1): FNSP11_18830 [BEP11039.1]
GH77 (1): FNSP11_09010 (MalQ) [BEP10057.1]
GH191 (1): FNSP11_04750 [BEP09631.1]
GT1 (1): FNSP11_18350 [BEP10991.1]
GT2 (4): FNSP11_13210 [BEP10477.1]; FNSP11_05170 [BEP09673.1]; FNSP11_18330 [BEP10989.1]; FNSP11_11610 [BEP10317.1]
GT4 (4): FNSP11_13170 [BEP10473.1]; FNSP11_13180 [BEP10474.1]; FNSP11_19830 [BEP11139.1]; FNSP11_19860 [BEP11142.1]
GT4+CE4 (1): FNSP11_14790 [BEP10635.1]
GT5 (1): FNSP11_08960 [BEP10052.1]
GT9 (5): FNSP11_05190 [BEP09675.1]; FNSP11_13220 [BEP10478.1]; FNSP11_05180 (fragment) [BEP09674.1]; FNSP11_05210 [BEP09677.1]; FNSP11_10300 [BEP10186.1]
GT19 (1): FNSP11_05680 (LpxB) [BEP09724.1]
GT28 (1): FNSP11_01780 (MurG) [BEP09334.1]
GT30 (1): FNSP11_19100 (TrmB) [BEP11066.1]
GT35 (1): FNSP11_09000 [BEP10056.1]
GT51 (2): FNSP11_05030 [BEP09659.1]; FNSP11_05500 (PbpC) [BEP09706.1]
GT56 (1): FNSP11_19820 [BEP11138.1]
GT101 (1): FNSP11_13230 [BEP10479.1]
GT104 (1): FNSP11_07430 (EarP) [BEP09899.1]
GT119 (2): FNSP11_22520 [BEP11408.1]; FNSP11_10760 (RodA) [BEP10232.1]
CE9 (1): FNSP11_12040 (NagA) [BEP10360.1]
CE11 (1): FNSP11_05640 (LpxC) [BEP09720.1]
CBM48+GH13 (2): FNSP11_08320 [BEP09988.1]; FNSP11_08990 (GlgB) [BEP10055.1]
CBM50+CBM50 (1): FNSP11_04540 [BEP09610.1]

This is Fusobacterium nucleatum S-P11.